Pathway: Exopolysaccharide biosynthesis - Halomonas campaniensis
KEGG pathway hcs00543
Organism: Halomonas campaniensis (Prokaryotes > Bacteria > other Gammaproteobacteria > Halomonas)
Derived from the reference map by orthology, which does not show that the pathway is active here.
Class: Metabolism > Glycan biosynthesis and metabolism

Genes:
- FF32_09355: serine acetyltransferase [K00640; EC 2.3.1.30]
